Methylglyoxal degradation in Pseudoalteromonas amylolytica

Class: Secondary metabolite metabolism. Proteins placed by automatic annotation (unreviewed entries).

Sub-pathway: (R)-lactate from methylglyoxal
Step 2 of 2: hydroxyacylglutathione hydrolase (EC 3.1.2.6). Genes: gloB (BET10_18210, A0A1S1MLW7)
  an S-(2-hydroxyacyl)glutathione + H2O = a 2-hydroxy carboxylate + glutathione + H(+) [RHEA:21864]

Not placed at a step:
Other members. Genes: BET10_19035 (A0A1S1MS34)
